N(7)-methylguanine-tRNA biosynthesis in Carnobacterium maltaromaticum LMA28

Class: tRNA modification. Proteins placed by automatic annotation (unreviewed entries).

Member: tRNA (guanine(46)-N(7))-methyltransferase (EC 2.1.1.33). Genes: trmB (BN424_1130, K8EQ10)
  guanosine(46) in tRNA + S-adenosyl-L-methionine = N(7)-methylguanosine(46) in tRNA + S-adenosyl-L-homocysteine [RHEA:42708]
